MapMan bin: Cell wall organisation > cutin and suberin > cutin polyester biosynthesis > cutin synthase (CD)
Species: Phyllostachys edulis
Database: MapMan bin assignment (PLAZA 5.0)
Identifier: 21.9.5.2
Parent bin: Cell wall organisation > cutin and suberin > cutin polyester biosynthesis

Genes assigned to this bin (9):
PH02Gene33808, PH02Gene05882, PH02Gene06609, PH02Gene18265, PH02Gene18264, PH02Gene32164, PH02Gene18690, PH02Gene10967, PH02Gene43139
